A KEGG organism pathway
Organism: Microcella humidisoli (Prokaryotes > Bacteria > Actinomycetota > Microcella)
Genes are placed on KEGG's reference pathway by orthology. The organism may not use every step.

Reaction sequence 1
(1) 3-Phospho-D-glycerate => 3-Phosphonooxypyruvate. 3-Phospho-D-glycerate + NAD+ <=> 3-Phosphonooxypyruvate + NADH + H+ (R01513, EC 1.1.1.95). Catalysed by D-3-phosphoglycerate dehydrogenase / 2-oxoglutarate reductase: serA (NNL39_08455).
(2) 3-Phosphonooxypyruvate => O-Phospho-L-serine. O-Phospho-L-serine + 2-Oxoglutarate <=> 3-Phosphonooxypyruvate + L-Glutamate (R04173, EC 2.6.1.52). Catalysed by phosphoserine aminotransferase: serC (NNL39_07405).
(3) O-Phospho-L-serine => L-Serine. O-Phospho-L-serine + H2O <=> L-Serine + Orthophosphate (R00582, EC 3.1.3.3). Catalysed by phosphoserine phosphatase: serB (NNL39_11630).

Reaction sequence 2
(1) 5-Amino-6-(1-D-ribitylamino)uracil => 5-Amino-5-(4-hydroxybenzyl)-6-(D-ribitylimino)-5,6-dihydrouracil. 5-Amino-6-(1-D-ribitylamino)uracil + L-Tyrosine + S-Adenosyl-L-methionine <=> 5-Amino-5-(4-hydroxybenzyl)-6-(D-ribitylimino)-5,6-dihydrouracil + Iminoglycine + L-Methionine + 5'-Deoxyadenosine (R12161, EC 2.5.1.147). Catalysed by FO synthase: NNL39_01305.
(2) 5-Amino-5-(4-hydroxybenzyl)-6-(D-ribitylimino)-5,6-dihydrouracil => 7,8-Didemethyl-8-hydroxy-5-deazariboflavin. 5-Amino-5-(4-hydroxybenzyl)-6-(D-ribitylimino)-5,6-dihydrouracil + S-Adenosyl-L-methionine <=> 7,8-Didemethyl-8-hydroxy-5-deazariboflavin + Ammonia + L-Methionine + 5'-Deoxyadenosine (R12162, EC 4.3.1.32). Catalysed by FO synthase: NNL39_01305.
(3) New starting compound: (2S)-2-Phospholactate => (2S)-Lactyl-2-diphospho-5'-guanosine. (2S)-2-Phospholactate + GTP <=> (2S)-Lactyl-2-diphospho-5'-guanosine + Diphosphate (R09397, EC 2.7.7.68). Catalysed by 2-phospho-L-lactate/phosphoenolpyruvate guanylyltransferase: cofC (NNL39_01315), cofC (NNL39_01410).
(4) (2S)-Lactyl-2-diphospho-5'-guanosine + 7,8-Didemethyl-8-hydroxy-5-deazariboflavin => Coenzyme F420-0. 7,8-Didemethyl-8-hydroxy-5-deazariboflavin + (2S)-Lactyl-2-diphospho-5'-guanosine <=> Coenzyme F420-0 + GMP (R09398, EC 2.7.8.28). Catalysed by LPPG:FO 2-phospho-L-lactate transferase: cofD (NNL39_01300).
(5) Coenzyme F420-0 => Coenzyme F420-1. Coenzyme F420-0 + GTP + L-Glutamate <=> Coenzyme F420-1 + GDP + Orthophosphate (R09399, EC 6.3.2.31). Catalysed by dehydro coenzyme F420 reductase / coenzyme F420-0:L-glutamate ligase / coenzyme F420-1:gamma-L-glutamate ligase: cofE (NNL39_01335), cofE (NNL39_01525).
(6) Coenzyme F420-1 => Coenzyme F420. Coenzyme F420-1 + GTP + L-Glutamate <=> Coenzyme F420 + GDP + Orthophosphate (R09400, EC 6.3.2.34). Catalysed by dehydro coenzyme F420 reductase / coenzyme F420-0:L-glutamate ligase / coenzyme F420-1:gamma-L-glutamate ligase: cofE.

Reaction sequence 3 (genes listed for only part of it)
(1) D-Ribulose 5-phosphate + Formaldehyde => D-arabino-Hex-3-ulose 6-phosphate. Reaction R05338. No gene is listed for this step.
(2) D-arabino-Hex-3-ulose 6-phosphate => D-Fructose 6-phosphate. Reaction R05339. No gene is listed for this step.
(3) D-Fructose 6-phosphate => D-Fructose 1,6-bisphosphate. ATP + D-Fructose 6-phosphate <=> ADP + D-Fructose 1,6-bisphosphate (R00756, EC 2.7.1.11). Catalysed by 6-phosphofructokinase 2: NNL39_05935; ATP-dependent phosphofructokinase / diphosphate-dependent phosphofructokinase: NNL39_05555.
(4) D-Fructose 1,6-bisphosphate <=> D-Glyceraldehyde 3-phosphate. D-Fructose 1,6-bisphosphate <=> Glycerone phosphate + D-Glyceraldehyde 3-phosphate (R01068, EC 4.1.2.13). Catalysed by fructose-bisphosphate aldolase, class II: fbaA (NNL39_01955).

Further reactions
* Glycine => L-Serine. 5,10-Methylenetetrahydrofolate + Glycine + H2O <=> Tetrahydrofolate + L-Serine (R00945, EC 2.1.2.1). Catalysed by glycine hydroxymethyltransferase: NNL39_07160.
* 2-Phospho-D-glycerate <=> Phosphoenolpyruvate. 2-Phospho-D-glycerate <=> Phosphoenolpyruvate + H2O (R00658, EC 4.2.1.11). Catalysed by enolase 1/2/3: eno (NNL39_02190).
* Acetate <=> Acetyl phosphate. ATP + Acetate <=> ADP + Acetyl phosphate (R00315, EC 2.7.2.1). Catalysed by acetate kinase: NNL39_03400.
* Acetyl phosphate <=> Acetyl-CoA. Acetyl-CoA + Orthophosphate <=> CoA + Acetyl phosphate (R00230, EC 2.3.1.8). Catalysed by phosphate acetyltransferase: pta (NNL39_03405).
* Acetate <=> Acetyl-CoA. ATP + Acetate + CoA <=> AMP + Diphosphate + Acetyl-CoA (R00235, EC 6.2.1.1). Catalysed by acetyl-CoA synthetase: acs (NNL39_07235).
* D-Fructose 1,6-bisphosphate => D-Fructose 6-phosphate. D-Fructose 1,6-bisphosphate + H2O <=> D-Fructose 6-phosphate + Orthophosphate (R00762, EC 3.1.3.11). Catalysed by fructose-1,6-bisphosphatase II: glpX (NNL39_01950).
* L-Serine => 5,10-Methylenetetrahydromethanopterin. L-Serine + 5,6,7,8-Tetrahydromethanopterin <=> 5,10-Methylenetetrahydromethanopterin + Glycine + H2O (R09099, EC 2.1.2.1). Catalysed by glycine hydroxymethyltransferase: NNL39_07160.
* 2-Phospho-D-glycerate <=> 3-Phospho-D-glycerate (R01518, EC 5.4.2.11). Catalysed by 2,3-bisphosphoglycerate-dependent phosphoglycerate mutase: NNL39_03185.
* Phosphoenolpyruvate => Enolpyruvoyl-2-diphospho-5'-guanosine. Phosphoenolpyruvate + GTP <=> Enolpyruvoyl-2-diphospho-5'-guanosine + Diphosphate (R12646, EC 2.7.7.105). Catalysed by 2-phospho-L-lactate/phosphoenolpyruvate guanylyltransferase: cofC.
* Enolpyruvoyl-2-diphospho-5'-guanosine + 7,8-Didemethyl-8-hydroxy-5-deazariboflavin => Dehydro coenzyme F420-0. Enolpyruvoyl-2-diphospho-5'-guanosine + 7,8-Didemethyl-8-hydroxy-5-deazariboflavin <=> GMP + Dehydro coenzyme F420-0 (R12648, EC 2.7.8.28). Catalysed by LPPG:FO 2-phospho-L-lactate transferase: cofD.
* Dehydro coenzyme F420-0 => Coenzyme F420-0. Coenzyme F420-0 + FMN <=> Dehydro coenzyme F420-0 + Reduced FMN (R12720, EC 1.3.8.17). Catalysed by dehydro coenzyme F420 reductase / coenzyme F420-0:L-glutamate ligase / coenzyme F420-1:gamma-L-glutamate ligase: cofE.
* Pyruvate => Phosphoenolpyruvate. ATP + Pyruvate + H2O <=> AMP + Phosphoenolpyruvate + Orthophosphate (R00199, EC 2.7.9.2). Catalysed by pyruvate, water dikinase: NNL39_08010, ppsA (NNL39_08305).
* S-(Hydroxymethyl)glutathione => S-Formylglutathione. S-(Hydroxymethyl)glutathione + NAD+ <=> S-Formylglutathione + NADH + H+ (R06983, EC 1.1.1.284). Catalysed by S-(hydroxymethyl)glutathione dehydrogenase / alcohol dehydrogenase: NNL39_07615.

The pathway described above: Methane metabolism - Microcella humidisoli
KEGG pathway mhum00680
Class: Metabolism > Energy metabolism

Methane is metabolized principally by methanotrophs and methanogens in the global carbon cycle. Methanotrophs consume methane as the only source of carbon, while methanogens produce methane as a metabolic byproduct. Methylotrophs, which are microorganisms that can obtain energy for growth by oxidizing one-carbon compounds, such as methanol and methane, are situated between methanotrophs and methanogens. Methanogens can obtain energy for growth by converting a limited number of substrates to methane under anaerobic conditions. Three types of methanogenic pathways are known: CO2 to methane, methanol to methane, and acetate to methane. Methanogens use 2-mercaptoethanesulfonate (CoM; coenzyme M) as the terminal methyl carrier in methanogenesis and have four enzymes for CoM biosynthesis. Coenzyme B-Coenzyme M heterodisulfide reductase (Hdr), requiring for the final reaction steps of methanogenic pathway, is divided into two types: cytoplasmic HdrABC in most methanogens and membrane-bound HdrED in Methanosarcina species. In methanotrophs and methyltrophs methane is oxidized to form formaldehyde, which is at the diverging point for further oxidation to CO2 for energy source and assimilation for biosynthesis. There are three pathways that convert formaldehyde to C2 or C3 compounds: serine pathway, ribulose monophosphate pathway, and xylulose monophosphate pathway. The first two pathways are found in prokaryotes and the third is found in yeast. As a special case of methylotrophs, various amines can be used as carbon sources in trimethylamine metabolism.

Modules complete in this genome
* Serine biosynthesis, glycerate-3P => serine (M00020)
